# Chromatin organisation > DNA methylation > RNA-directed DNA methylation (RdDM) pathway > auxiliary factor (MORC)

Organism: Oryza sativa ssp. japonica
Source: MapMan bin assignment (PLAZA 5.0)

Genes assigned to this bin (5):
LOC4348210, LOC4341550, LOC9268965, LOC4329338, LOC9270056

Identifier: 12.5.1.2
Parent bin: Chromatin organisation > DNA methylation > RNA-directed DNA methylation (RdDM) pathway
